# Fatty acid degradation - Sorangium cellulosum So0157-2
KEGG pathway scu00071
Organism: Sorangium cellulosum So0157-2 (Prokaryotes > Bacteria > Myxococcota > Sorangium)
Derived from the reference map by orthology, which does not show that the pathway is active here.
Class: Metabolism > Lipid metabolism

beta-Oxidation (module M00087, complete in this genome)
Step 1: Palmitoyl-CoA => trans-Hexadec-2-enoyl-CoA. Palmitoyl-CoA + FAD <=> trans-Hexadec-2-enoyl-CoA + FADH2 (R01279, EC 1.3.8.7). Catalysed by acyl-CoA dehydrogenase: SCE1572_17460, SCE1572_12180, SCE1572_29495.
Step 2: trans-Hexadec-2-enoyl-CoA <=> (S)-3-Hydroxyhexadecanoyl-CoA. (S)-3-Hydroxyhexadecanoyl-CoA <=> trans-Hexadec-2-enoyl-CoA + H2O (R04738, EC 4.2.1.17). Catalysed by 3-hydroxyacyl-CoA dehydrogenase / enoyl-CoA hydratase / 3-hydroxybutyryl-CoA epimerase: fadJ (SCE1572_00280).
Step 3: (S)-3-Hydroxyhexadecanoyl-CoA <=> 3-Oxopalmitoyl-CoA. (S)-3-Hydroxyhexadecanoyl-CoA + NAD+ <=> 3-Oxopalmitoyl-CoA + NADH + H+ (R04737, EC 1.1.1.35). Catalysed by 3-hydroxyacyl-CoA dehydrogenase / enoyl-CoA hydratase / 3-hydroxybutyryl-CoA epimerase: fadJ; 3-hydroxyacyl-CoA dehydrogenase: SCE1572_43695.
Step 4: 3-Oxopalmitoyl-CoA <=> Tetradecanoyl-CoA + Acetyl-CoA. Tetradecanoyl-CoA + Acetyl-CoA <=> CoA + 3-Oxopalmitoyl-CoA (R03991, EC 2.3.1.16). Catalysed by acetyl-CoA acyltransferase: fadI (SCE1572_00285), SCE1572_43690.
Step 5: Tetradecanoyl-CoA => trans-Tetradec-2-enoyl-CoA. Tetradecanoyl-CoA + FAD <=> trans-Tetradec-2-enoyl-CoA + FADH2 (R03990, EC 1.3.8.7). Catalysed by acyl-CoA dehydrogenase: SCE1572_17460, SCE1572_12180, SCE1572_29495.
Step 6: trans-Tetradec-2-enoyl-CoA <=> (S)-3-Hydroxytetradecanoyl-CoA. (S)-3-Hydroxytetradecanoyl-CoA <=> trans-Tetradec-2-enoyl-CoA + H2O (R04740, EC 4.2.1.17). Catalysed by 3-hydroxyacyl-CoA dehydrogenase / enoyl-CoA hydratase / 3-hydroxybutyryl-CoA epimerase: fadJ.
Step 7: (S)-3-Hydroxytetradecanoyl-CoA <=> 3-Oxotetradecanoyl-CoA. (S)-3-Hydroxytetradecanoyl-CoA + NAD+ <=> 3-Oxotetradecanoyl-CoA + NADH (R04739, EC 1.1.1.35). Catalysed by 3-hydroxyacyl-CoA dehydrogenase / enoyl-CoA hydratase / 3-hydroxybutyryl-CoA epimerase: fadJ; 3-hydroxyacyl-CoA dehydrogenase: SCE1572_43695.
Step 8: 3-Oxotetradecanoyl-CoA <=> Lauroyl-CoA + Acetyl-CoA. Lauroyl-CoA + Acetyl-CoA <=> CoA + 3-Oxotetradecanoyl-CoA (R03858, EC 2.3.1.16). Catalysed by acetyl-CoA acyltransferase: fadI, SCE1572_43690.
Step 9: Lauroyl-CoA => 2-trans-Dodecenoyl-CoA. Lauroyl-CoA + FAD <=> 2-trans-Dodecenoyl-CoA + FADH2 (R03857, EC 1.3.8.7). Catalysed by acyl-CoA dehydrogenase: SCE1572_17460, SCE1572_12180, SCE1572_29495.
Step 10: 2-trans-Dodecenoyl-CoA <=> (S)-3-Hydroxydodecanoyl-CoA. (S)-3-Hydroxydodecanoyl-CoA <=> 2-trans-Dodecenoyl-CoA + H2O (R04170, EC 4.2.1.17). Catalysed by 3-hydroxyacyl-CoA dehydrogenase / enoyl-CoA hydratase / 3-hydroxybutyryl-CoA epimerase: fadJ.
Step 11: (S)-3-Hydroxydodecanoyl-CoA <=> 3-Oxododecanoyl-CoA. (S)-3-Hydroxydodecanoyl-CoA + NAD+ <=> 3-Oxododecanoyl-CoA + NADH + H+ (R04741, EC 1.1.1.35). Catalysed by 3-hydroxyacyl-CoA dehydrogenase / enoyl-CoA hydratase / 3-hydroxybutyryl-CoA epimerase: fadJ; 3-hydroxyacyl-CoA dehydrogenase: SCE1572_43695.
Step 12: 3-Oxododecanoyl-CoA <=> Decanoyl-CoA + Acetyl-CoA. Decanoyl-CoA + Acetyl-CoA <=> CoA + 3-Oxododecanoyl-CoA (R04742, EC 2.3.1.16). Catalysed by acetyl-CoA acyltransferase: fadI, SCE1572_43690.
Step 13: Decanoyl-CoA => trans-Dec-2-enoyl-CoA. Decanoyl-CoA + FAD <=> trans-Dec-2-enoyl-CoA + FADH2 (R04754, EC 1.3.8.7). Catalysed by acyl-CoA dehydrogenase: SCE1572_17460, SCE1572_12180, SCE1572_29495.
Step 14: trans-Dec-2-enoyl-CoA <=> (S)-Hydroxydecanoyl-CoA. (S)-Hydroxydecanoyl-CoA <=> trans-Dec-2-enoyl-CoA + H2O (R04744, EC 4.2.1.17). Catalysed by 3-hydroxyacyl-CoA dehydrogenase / enoyl-CoA hydratase / 3-hydroxybutyryl-CoA epimerase: fadJ.
Step 15: (S)-Hydroxydecanoyl-CoA <=> 3-Oxodecanoyl-CoA. (S)-Hydroxydecanoyl-CoA + NAD+ <=> 3-Oxodecanoyl-CoA + NADH + H+ (R04743, EC 1.1.1.35). Catalysed by 3-hydroxyacyl-CoA dehydrogenase: SCE1572_43695.
Step 16: 3-Oxodecanoyl-CoA <=> Octanoyl-CoA + Acetyl-CoA. Octanoyl-CoA + Acetyl-CoA <=> CoA + 3-Oxodecanoyl-CoA (R03778, EC 2.3.1.16). Catalysed by acetyl-CoA acyltransferase: fadI, SCE1572_43690.
Step 17: Octanoyl-CoA => trans-Oct-2-enoyl-CoA. Octanoyl-CoA + FAD <=> trans-Oct-2-enoyl-CoA + FADH2 (R03777, EC 1.3.8.7). Catalysed by acyl-CoA dehydrogenase: SCE1572_17460, SCE1572_12180, SCE1572_29495.
Step 18: trans-Oct-2-enoyl-CoA <=> (S)-3-Hydroxyoctanoyl-CoA. (S)-3-Hydroxyoctanoyl-CoA <=> trans-Oct-2-enoyl-CoA + H2O (R04746, EC 4.2.1.17). Catalysed by 3-hydroxyacyl-CoA dehydrogenase / enoyl-CoA hydratase / 3-hydroxybutyryl-CoA epimerase: fadJ.
Step 19: (S)-3-Hydroxyoctanoyl-CoA <=> 3-Oxooctanoyl-CoA. (S)-3-Hydroxyoctanoyl-CoA + NAD+ <=> 3-Oxooctanoyl-CoA + NADH + H+ (R04745, EC 1.1.1.35). Catalysed by 3-hydroxyacyl-CoA dehydrogenase / enoyl-CoA hydratase / 3-hydroxybutyryl-CoA epimerase: fadJ; 3-hydroxyacyl-CoA dehydrogenase: SCE1572_43695.
Step 20: 3-Oxooctanoyl-CoA <=> Hexanoyl-CoA + Acetyl-CoA. Hexanoyl-CoA + Acetyl-CoA <=> CoA + 3-Oxooctanoyl-CoA (R04747, EC 2.3.1.16). Catalysed by acetyl-CoA acyltransferase: fadI, SCE1572_43690.
Step 21: Hexanoyl-CoA => trans-Hex-2-enoyl-CoA. Hexanoyl-CoA + FAD <=> trans-Hex-2-enoyl-CoA + FADH2 (R04751, EC 1.3.8.7). Catalysed by acyl-CoA dehydrogenase: SCE1572_17460, SCE1572_12180, SCE1572_29495.
Step 22: trans-Hex-2-enoyl-CoA <=> (S)-Hydroxyhexanoyl-CoA. (S)-Hydroxyhexanoyl-CoA <=> trans-Hex-2-enoyl-CoA + H2O (R04749, EC 4.2.1.17). Catalysed by 3-hydroxyacyl-CoA dehydrogenase / enoyl-CoA hydratase / 3-hydroxybutyryl-CoA epimerase: fadJ.
Step 23: (S)-Hydroxyhexanoyl-CoA <=> 3-Oxohexanoyl-CoA. (S)-Hydroxyhexanoyl-CoA + NAD+ <=> 3-Oxohexanoyl-CoA + NADH + H+ (R04748, EC 1.1.1.35). Catalysed by 3-hydroxyacyl-CoA dehydrogenase / enoyl-CoA hydratase / 3-hydroxybutyryl-CoA epimerase: fadJ; 3-hydroxyacyl-CoA dehydrogenase: SCE1572_43695.
Step 24: 3-Oxohexanoyl-CoA <=> Butanoyl-CoA + Acetyl-CoA. Acetyl-CoA + Butanoyl-CoA <=> CoA + 3-Oxohexanoyl-CoA (R01177, EC 2.3.1.16, 2.3.1.9). Catalysed by acetyl-CoA C-acetyltransferase: SCE1572_44230, SCE1572_41455; acetyl-CoA acyltransferase: fadI, SCE1572_43690.
Step 25: Butanoyl-CoA => Crotonoyl-CoA. Butanoyl-CoA + FAD <=> FADH2 + Crotonoyl-CoA (R01175, EC 1.3.8.7). Catalysed by acyl-CoA dehydrogenase: SCE1572_17460, SCE1572_12180, SCE1572_29495.
Step 26: Crotonoyl-CoA <=> (S)-3-Hydroxybutanoyl-CoA. (S)-3-Hydroxybutanoyl-CoA <=> Crotonoyl-CoA + H2O (R03026, EC 4.2.1.17). Catalysed by 3-hydroxyacyl-CoA dehydrogenase / enoyl-CoA hydratase / 3-hydroxybutyryl-CoA epimerase: fadJ.
Step 27: (S)-3-Hydroxybutanoyl-CoA <=> Acetoacetyl-CoA. (S)-3-Hydroxybutanoyl-CoA + NAD+ <=> Acetoacetyl-CoA + NADH + H+ (R01975, EC 1.1.1.35). Catalysed by 3-hydroxyacyl-CoA dehydrogenase / enoyl-CoA hydratase / 3-hydroxybutyryl-CoA epimerase: fadJ; 3-hydroxyacyl-CoA dehydrogenase: SCE1572_43695.
Step 28: Acetoacetyl-CoA <=> Acetyl-CoA. 2 Acetyl-CoA <=> CoA + Acetoacetyl-CoA (R00238, EC 2.3.1.16, 2.3.1.9). Catalysed by acetyl-CoA C-acetyltransferase: SCE1572_44230, SCE1572_41455; acetyl-CoA acyltransferase: fadI, SCE1572_43690.

Further reactions
- Hexadecanoic acid <=> Palmitoyl-CoA. ATP + Hexadecanoic acid + CoA <=> AMP + Palmitoyl-CoA + Diphosphate (R01280, EC 6.2.1.3). Catalysed by long-chain-fatty-acid---CoA ligase: SCE1572_06475, SCE1572_32365, SCE1572_49890.
- (S)-3-Hydroxybutanoyl-CoA <=> (R)-3-Hydroxybutanoyl-CoA (R03276, EC 5.1.2.3). Catalysed by 3-hydroxyacyl-CoA dehydrogenase / enoyl-CoA hydratase / 3-hydroxybutyryl-CoA epimerase: fadJ.
- Glutaryl-CoA => Crotonoyl-CoA. Glutaryl-CoA + FAD <=> FADH2 + Crotonoyl-CoA + CO2 (R02487, EC 1.3.8.6). Catalysed by glutaryl-CoA dehydrogenase: SCE1572_12130.
- Primary alcohol <=> Aldehyde. Primary alcohol + NAD+ <=> Aldehyde + NADH + H+ (R00623, EC 1.1.1.1). Catalysed by S-(hydroxymethyl)glutathione dehydrogenase / alcohol dehydrogenase: SCE1572_17030, SCE1572_03395, SCE1572_42825.
- Aldehyde <=> Fatty acid. Aldehyde + NAD+ + H2O <=> Fatty acid + NADH + H+ (R00631, EC 1.2.1.3). Catalysed by aldehyde dehydrogenase (NAD+): SCE1572_30430.

Modules complete in this genome
- beta-Oxidation, acyl-CoA synthesis (M00086)
- beta-Oxidation (M00087)
